Pathway: Purine metabolism - Corynebacterium auris
KEGG pathway caui00230
Organism: Corynebacterium auris (Prokaryotes > Bacteria > Actinomycetota > Corynebacterium)
Genes are placed on KEGG's reference pathway by orthology. The organism may not use every step.
Only part of this genome's gene assignments is listed here.
Class: Metabolism > Nucleotide metabolism

De novo purine biosynthesis, PRPP + glutamine => IMP (module M00048, complete in this genome):
1) 5-Phospho-alpha-D-ribose 1-diphosphate + L-Glutamine => 5-Phosphoribosylamine. 5-Phosphoribosylamine + Diphosphate + L-Glutamate <=> L-Glutamine + 5-Phospho-alpha-D-ribose 1-diphosphate + H2O (R01072, EC 2.4.2.14). Catalysed by amidophosphoribosyltransferase: purF (CAURIS_09275).
2) 5-Phosphoribosylamine => 5'-Phosphoribosylglycinamide. ATP + 5-Phosphoribosylamine + Glycine <=> ADP + Orthophosphate + 5'-Phosphoribosylglycinamide (R04144, EC 6.3.4.13). Catalysed by phosphoribosylamine---glycine ligase: purD (CAURIS_09425).
3) 5'-Phosphoribosylglycinamide => 5'-Phosphoribosyl-N-formylglycinamide. 10-Formyltetrahydrofolate + 5'-Phosphoribosylglycinamide <=> Tetrahydrofolate + 5'-Phosphoribosyl-N-formylglycinamide (R04325, EC 2.1.2.2). Catalysed by phosphoribosylglycinamide formyltransferase 1: purN (CAURIS_03455). Alternatively: Formate + ATP + 5'-Phosphoribosylglycinamide <=> ADP + Orthophosphate + 5'-Phosphoribosyl-N-formylglycinamide (R06974, EC 6.3.1.21). Catalysed by phosphoribosylglycinamide formyltransferase 2: purT (CAURIS_09965).
4) 5'-Phosphoribosyl-N-formylglycinamide => 2-(Formamido)-N1-(5'-phosphoribosyl)acetamidine. ATP + 5'-Phosphoribosyl-N-formylglycinamide + L-Glutamine + H2O <=> ADP + Orthophosphate + 2-(Formamido)-N1-(5'-phosphoribosyl)acetamidine + L-Glutamate (R04463, EC 6.3.5.3). Catalysed by phosphoribosylformylglycinamidine synthase subunit PurQ / glutaminase: purQ (CAURIS_09295); phosphoribosylformylglycinamidine synthase subunit PurL: purL (CAURIS_09290).
5) 2-(Formamido)-N1-(5'-phosphoribosyl)acetamidine => Aminoimidazole ribotide. ATP + 2-(Formamido)-N1-(5'-phosphoribosyl)acetamidine <=> ADP + Orthophosphate + Aminoimidazole ribotide (R04208, EC 6.3.3.1). Catalysed by phosphoribosylformylglycinamidine cyclo-ligase: purM (CAURIS_09270).
6) Aminoimidazole ribotide => 5-Carboxyamino-1-(5-phospho-D-ribosyl)imidazole. ATP + Aminoimidazole ribotide + HCO3- <=> ADP + Orthophosphate + 5-Carboxyamino-1-(5-phospho-D-ribosyl)imidazole (R07404, EC 6.3.4.18). Catalysed by 5-(carboxyamino)imidazole ribonucleotide synthase: purK (CAURIS_02725).
7) 5-Carboxyamino-1-(5-phospho-D-ribosyl)imidazole <=> 1-(5-Phospho-D-ribosyl)-5-amino-4-imidazolecarboxylate (R07405, EC 5.4.99.18). Catalysed by 5-(carboxyamino)imidazole ribonucleotide mutase: purE (CAURIS_02730).
8) 1-(5-Phospho-D-ribosyl)-5-amino-4-imidazolecarboxylate <=> 1-(5'-Phosphoribosyl)-5-amino-4-(N-succinocarboxamide)-imidazole. ATP + 1-(5-Phospho-D-ribosyl)-5-amino-4-imidazolecarboxylate + L-Aspartate <=> ADP + Orthophosphate + 1-(5'-Phosphoribosyl)-5-amino-4-(N-succinocarboxamide)-imidazole (R04591, EC 6.3.2.6). Catalysed by phosphoribosylaminoimidazole-succinocarboxamide synthase: purC (CAURIS_09335).
9) 1-(5'-Phosphoribosyl)-5-amino-4-(N-succinocarboxamide)-imidazole <=> 1-(5'-Phosphoribosyl)-5-amino-4-imidazolecarboxamide. 1-(5'-Phosphoribosyl)-5-amino-4-(N-succinocarboxamide)-imidazole <=> Fumarate + 1-(5'-Phosphoribosyl)-5-amino-4-imidazolecarboxamide (R04559, EC 4.3.2.2). Catalysed by adenylosuccinate lyase: purB (CAURIS_09345).
10) 1-(5'-Phosphoribosyl)-5-amino-4-imidazolecarboxamide => 1-(5'-Phosphoribosyl)-5-formamido-4-imidazolecarboxamide. 10-Formyltetrahydrofolate + 1-(5'-Phosphoribosyl)-5-amino-4-imidazolecarboxamide <=> Tetrahydrofolate + 1-(5'-Phosphoribosyl)-5-formamido-4-imidazolecarboxamide (R04560, EC 2.1.2.3). Catalysed by phosphoribosylaminoimidazolecarboxamide formyltransferase / IMP cyclohydrolase: purH (CAURIS_03460).
11) 1-(5'-Phosphoribosyl)-5-formamido-4-imidazolecarboxamide <=> IMP. IMP + H2O <=> 1-(5'-Phosphoribosyl)-5-formamido-4-imidazolecarboxamide (R01127, EC 3.5.4.10). Catalysed by phosphoribosylaminoimidazolecarboxamide formyltransferase / IMP cyclohydrolase: purH.

Adenine ribonucleotide biosynthesis, IMP => ADP,ATP (module M00049, complete in this genome):
1) IMP => N6-(1,2-Dicarboxyethyl)-AMP. GTP + IMP + L-Aspartate <=> GDP + Orthophosphate + N6-(1,2-Dicarboxyethyl)-AMP (R01135, EC 6.3.4.4). Catalysed by adenylosuccinate synthase: purA (CAURIS_09970).
2) N6-(1,2-Dicarboxyethyl)-AMP => AMP. N6-(1,2-Dicarboxyethyl)-AMP <=> Fumarate + AMP (R01083, EC 4.3.2.2). Catalysed by adenylosuccinate lyase: purB.
3) AMP <=> ADP. ATP + AMP <=> 2 ADP (R00127, EC 2.7.4.3). Catalysed by adenylate kinase: adk (CAURIS_02115).
4) ADP <=> ATP. ATP + NDP <=> ADP + Nucleoside triphosphate (R00331, EC 2.7.4.6). Catalysed by nucleoside-diphosphate kinase: ndk (CAURIS_08550).

Deoxyribonucleotide biosynthesis, ADP/GDP/CDP/UDP => dATP/dGTP/dCTP/dUTP (module M00053, complete in this genome):
1) ADP => dADP. dADP + Thioredoxin disulfide + H2O <=> Thioredoxin + ADP (R02017, EC 1.17.4.1). Catalysed by ribonucleoside-diphosphate reductase alpha chain: nrdE2 (CAURIS_08985); ribonucleoside-diphosphate reductase beta chain: nrdF1 (CAURIS_02710), nrdF2 (CAURIS_08975).
2) dADP <=> dATP. ATP + dADP <=> ADP + dATP (R01137, EC 2.7.4.6). Catalysed by nucleoside-diphosphate kinase: ndk.
3) New starting compound: GDP => dGDP. dGDP + Thioredoxin disulfide + H2O <=> GDP + Thioredoxin (R02019, EC 1.17.4.1). Catalysed by ribonucleoside-diphosphate reductase alpha chain: nrdE2; ribonucleoside-diphosphate reductase beta chain: nrdF1, nrdF2.
4) dGDP <=> dGTP. ATP + dGDP <=> ADP + dGTP (R01857, EC 2.7.4.6). Catalysed by nucleoside-diphosphate kinase: ndk.
5) New starting compound: CDP => dCDP. dCDP + Thioredoxin disulfide + H2O <=> Thioredoxin + CDP (R02024, EC 1.17.4.1). Catalysed by ribonucleoside-diphosphate reductase alpha chain: nrdE2; ribonucleoside-diphosphate reductase beta chain: nrdF1, nrdF2.
6) dCDP => dCTP. ATP + dCDP <=> ADP + dCTP (R02326, EC 2.7.4.6). Catalysed by nucleoside-diphosphate kinase: ndk.
7) New starting compound: UDP => dUDP. dUDP + Thioredoxin disulfide + H2O <=> Thioredoxin + UDP (R02018, EC 1.17.4.1). Catalysed by ribonucleoside-diphosphate reductase alpha chain: nrdE2; ribonucleoside-diphosphate reductase beta chain: nrdF1, nrdF2.
8) dUDP => dUTP. ATP + dUDP <=> ADP + dUTP (R02331, EC 2.7.4.6). Catalysed by nucleoside-diphosphate kinase: ndk.

Guanine ribonucleotide biosynthesis, IMP => GDP,GTP (module M00050, partly present):
1) IMP => Xanthosine 5'-phosphate. Reaction R01130.
2) Xanthosine 5'-phosphate => GMP. ATP + Xanthosine 5'-phosphate + Ammonia <=> AMP + Diphosphate + GMP (R01230, EC 6.3.5.2). Catalysed by GMP synthase (glutamine-hydrolysing): guaA1 (CAURIS_02325), guaA2 (CAURIS_05870). Alternatively: ATP + Xanthosine 5'-phosphate + L-Glutamine + H2O <=> AMP + Diphosphate + GMP + L-Glutamate (R01231, EC 6.3.5.2). Catalysed by GMP synthase (glutamine-hydrolysing): guaA1, guaA2.
3) GMP <=> GDP. ATP + GMP <=> ADP + GDP (R00332, EC 2.7.4.8). Catalysed by guanylate kinase: gmk (CAURIS_06170).
4) GDP <=> GTP. ATP + GDP <=> ADP + GTP (R00330, EC 2.7.4.6). Catalysed by nucleoside-diphosphate kinase: ndk.

Adenine ribonucleotide degradation, AMP => Urate (module M00958, partly present):
1) AMP => IMP. Reaction R00181.
2) IMP => Inosine. IMP + H2O <=> Inosine + Orthophosphate (R01126, EC 3.1.3.5). Catalysed by 5'-nucleotidase: yhcR (CAURIS_04375).
3) From the substrate of step 1: AMP => Adenosine. AMP + H2O <=> Adenosine + Orthophosphate (R00183, EC 3.1.3.5). Catalysed by 5'-nucleotidase: yhcR.
4) Adenosine => Inosine. Adenosine + H2O <=> Inosine + Ammonia (R01560, EC 3.5.4.4). Catalysed by purine-nucleoside/S-methyl-5'-thioadenosine phosphorylase / adenosine deaminase: yfiH (CAURIS_07500).
5) Inosine <=> Hypoxanthine. Inosine + Orthophosphate <=> Hypoxanthine + alpha-D-Ribose 1-phosphate (R01863, EC 2.4.2.1). Catalysed by purine-nucleoside/S-methyl-5'-thioadenosine phosphorylase / adenosine deaminase: yfiH.
6) Hypoxanthine => Xanthine. Reaction R01768 or R01769.
7) Xanthine => Urate. Reaction R02103 or R02107.

Guanine ribonucleotide degradation, GMP => Urate (module M00959, partly present):
1) GMP => Guanosine. GMP + H2O <=> Guanosine + Orthophosphate (R01227, EC 3.1.3.5). Catalysed by 5'-nucleotidase: yhcR.
2) Guanosine <=> Guanine. Guanosine + Orthophosphate <=> Guanine + alpha-D-Ribose 1-phosphate (R02147, EC 2.4.2.1). Catalysed by purine-nucleoside/S-methyl-5'-thioadenosine phosphorylase / adenosine deaminase: yfiH.
3) Guanine => Xanthine. Reaction R01676.
4) Xanthine => Urate. Reaction R02103 or R02107.

Further reactions:
  D-Ribose 5-phosphate => 5-Phospho-alpha-D-ribose 1-diphosphate. ATP + D-Ribose 5-phosphate <=> AMP + 5-Phospho-alpha-D-ribose 1-diphosphate (R01049, EC 2.7.6.1). Catalysed by ribose-phosphate pyrophosphokinase: prs (CAURIS_03865).
  1-(5'-Phosphoribosyl)-5-amino-4-imidazolecarboxamide <=> 5-Amino-4-imidazolecarboxyamide. 1-(5'-Phosphoribosyl)-5-amino-4-imidazolecarboxamide + Diphosphate <=> 5-Amino-4-imidazolecarboxyamide + 5-Phospho-alpha-D-ribose 1-diphosphate (R04378, EC 2.4.2.7). Catalysed by adenine phosphoribosyltransferase: apt (CAURIS_06360).
  AMP => Adenine. AMP + H2O <=> Adenine + D-Ribose 5-phosphate (R00182, EC 3.2.2.4). Catalysed by AMP nucleosidase: amn (CAURIS_00430).
  Hypoxanthine => IMP. IMP + Diphosphate <=> Hypoxanthine + 5-Phospho-alpha-D-ribose 1-diphosphate (R01132, EC 2.4.2.8). Catalysed by hypoxanthine phosphoribosyltransferase: hpt (CAURIS_09690).
  dAMP <=> dADP. ATP + dAMP <=> ADP + dADP (R01547, EC 2.7.4.3). Catalysed by adenylate kinase: adk.
  dAMP <=> Deoxyadenosine. dAMP + H2O <=> Deoxyadenosine + Orthophosphate (R02088, EC 3.1.3.5). Catalysed by 5'-nucleotidase: yhcR.
  AMP <=> Adenine. AMP + Diphosphate <=> Adenine + 5-Phospho-alpha-D-ribose 1-diphosphate (R00190, EC 2.4.2.7). Catalysed by adenine phosphoribosyltransferase: apt.
  Inosine => Hypoxanthine. Inosine + H2O <=> Hypoxanthine + D-Ribose (R01770, EC 3.2.2.1, 3.2.2.2). Catalysed by purine nucleosidase: rihA1 (CAURIS_04355); inosine/uridine nucleosidase: rihB (CAURIS_08010).
  Adenosine => Adenine. Adenosine + H2O <=> Adenine + D-Ribose (R01245, EC 3.2.2.1). Catalysed by purine nucleosidase: rihA1.
  Adenosine <=> Adenine. Adenosine + Orthophosphate <=> Adenine + alpha-D-Ribose 1-phosphate (R01561, EC 2.4.2.1). Catalysed by purine-nucleoside/S-methyl-5'-thioadenosine phosphorylase / adenosine deaminase: yfiH.
  Xanthine => Xanthosine 5'-phosphate. Xanthosine 5'-phosphate + Diphosphate <=> Xanthine + 5-Phospho-alpha-D-ribose 1-diphosphate (R02142, EC 2.4.2.8). Catalysed by hypoxanthine phosphoribosyltransferase: hpt.
  Xanthosine 5'-phosphate => Xanthosine. Xanthosine 5'-phosphate + H2O <=> Xanthosine + Orthophosphate (R02719, EC 3.1.3.5). Catalysed by 5'-nucleotidase: yhcR.
  Xanthosine => Xanthine. Xanthosine + H2O <=> Xanthine + D-Ribose (R02143, EC 3.2.2.1). Catalysed by purine nucleosidase: rihA1.
  ADP => P1,P4-Bis(5'-adenosyl)tetraphosphate. ADP + ATP <=> Orthophosphate + P1,P4-Bis(5'-adenosyl)tetraphosphate (R00126, EC 2.7.7.53). Catalysed by ATP adenylyltransferase: CAURIS_06430.
  ATP => 3',5'-Cyclic AMP. ATP <=> 3',5'-Cyclic AMP + Diphosphate (R00089, EC 4.6.1.1). Catalysed by adenylate cyclase: cyaB (CAURIS_01055).
  Guanosine => Guanine. Guanosine + H2O <=> Guanine + D-Ribose (R01677, EC 3.2.2.1). Catalysed by purine nucleosidase: rihA1.
  Guanine => GMP. GMP + Diphosphate <=> Guanine + 5-Phospho-alpha-D-ribose 1-diphosphate (R01229, EC 2.4.2.8). Catalysed by hypoxanthine phosphoribosyltransferase: hpt.
  dGMP <=> Deoxyguanosine. dGMP + H2O <=> Deoxyguanosine + Orthophosphate (R01968, EC 3.1.3.5). Catalysed by 5'-nucleotidase: yhcR.
  dGMP <=> dGDP. ATP + dGMP <=> ADP + dGDP (R02090, EC 2.7.4.8). Catalysed by guanylate kinase: gmk.
  N6-Succino-2-amino-2'-deoxyadenylate => dZMP. N6-Succino-2-amino-2'-deoxyadenylate <=> dZMP + Fumarate (R12851, EC 4.3.2.2). Catalysed by adenylosuccinate lyase: purB.
  dZMP => dZDP. dZMP + ATP <=> dZDP + ADP (R12852, EC 2.7.4.8). Catalysed by guanylate kinase: gmk.
  dZDP => dZTP. dZDP + ATP <=> dZTP + ADP (R12853, EC 2.7.4.6). Catalysed by nucleoside-diphosphate kinase: ndk.
  dGTP => Deoxyguanosine. dGTP + H2O <=> Deoxyguanosine + Triphosphate (R01856, EC 3.1.5.1). Catalysed by dGTPase: dgt (CAURIS_08205).
  GTP => Guanosine 3'-diphosphate 5'-triphosphate. ATP + GTP <=> AMP + Guanosine 3'-diphosphate 5'-triphosphate (R00429, EC 2.7.6.5). Catalysed by GTP diphosphokinase / guanosine-3',5'-bis(diphosphate) 3'-diphosphatase: relA (CAURIS_06355).
  Guanosine 3'-diphosphate 5'-triphosphate <=> Guanosine 3',5'-bis(diphosphate). Guanosine 3'-diphosphate 5'-triphosphate + H2O <=> Guanosine 3',5'-bis(diphosphate) + Orthophosphate (R03409, EC 3.6.1.11, 3.6.1.40). Catalysed by exopolyphosphatase / guanosine-5'-triphosphate,3'-diphosphate pyrophosphatase: ppx (CAURIS_01435), gppA (CAURIS_08115).
  Guanosine 3',5'-bis(diphosphate) <=> GDP. Guanosine 3',5'-bis(diphosphate) + H2O <=> GDP + Diphosphate (R00336, EC 3.1.7.2). Catalysed by GTP diphosphokinase / guanosine-3',5'-bis(diphosphate) 3'-diphosphatase: relA.
  GTP => 3',5'-Cyclic GMP. GTP <=> 3',5'-Cyclic GMP + Diphosphate (R00434, EC 4.6.1.1). Catalysed by adenylate cyclase: cyaB.
  IDP <=> ITP. ATP + IDP <=> ADP + ITP (R00722, EC 2.7.4.6). Catalysed by nucleoside-diphosphate kinase: ndk.
  alpha-D-Ribose 1-phosphate <=> D-Ribose 5-phosphate (R01057, EC 5.4.2.2). Catalysed by phosphoglucomutase: pgm (CAURIS_09060).
  dIDP <=> dITP. ATP + dIDP <=> ADP + dITP (R03530, EC 2.7.4.6). Catalysed by nucleoside-diphosphate kinase: ndk.
  Sulfate => Adenylyl sulfate. ATP + Sulfate <=> Diphosphate + Adenylyl sulfate (R00529, EC 2.7.7.4). Catalysed by sulfate adenylyltransferase subunit 1: cysNC (CAURIS_10135); sulfate adenylyltransferase subunit 2: cysD (CAURIS_10140).
  Adenylyl sulfate => P1,P4-Bis(5'-adenosyl)tetraphosphate. Adenylyl sulfate + ATP <=> Sulfate + P1,P4-Bis(5'-adenosyl)tetraphosphate (R01618, EC 2.7.7.53). Catalysed by ATP adenylyltransferase: CAURIS_06430.

Modules complete in this genome:
  De novo purine biosynthesis, PRPP + glutamine => IMP (M00048)
  Adenine ribonucleotide biosynthesis, IMP => ADP,ATP (M00049)
  Deoxyribonucleotide biosynthesis, ADP/GDP/CDP/UDP => dATP/dGTP/dCTP/dUTP (M00053)
  PRPP biosynthesis, ribose-5P => PRPP (M00005)
